# Methane metabolism - Purpureocillium lilacinum
KEGG pathway plj00680
Organism: Purpureocillium lilacinum (Eukaryotes > Fungi > Ascomycetes > Sordariomycetes)
Genes are placed on KEGG's reference pathway by orthology. The organism may not use every step.
Class: Metabolism > Energy metabolism

[Formaldehyde assimilation, xylulose monophosphate pathway (module M00344, complete in this genome)]
1. Formaldehyde => Glycerone. D-Xylulose 5-phosphate + Formaldehyde <=> D-Glyceraldehyde 3-phosphate + Glycerone (R01440, EC 2.2.1.3). Catalysed by dihydroxyacetone synthase: PLICBS_006825 (28885255), PLICBS_009837 (90643476).
2. Glycerone => Glycerone phosphate. ATP + Glycerone <=> ADP + Glycerone phosphate (R01011, EC 2.7.1.29). Catalysed by triose/dihydroxyacetone kinase / FAD-AMP lyase (cyclizing): PLICBS_009492 (28890151), PLICBS_004546 (28891152), PLICBS_010466 (28891460), PLICBS_003861 (90642803).
3. Glycerone phosphate <=> D-Fructose 1,6-bisphosphate. D-Fructose 1,6-bisphosphate <=> Glycerone phosphate + D-Glyceraldehyde 3-phosphate (R01068, EC 4.1.2.13). Catalysed by fructose-bisphosphate aldolase, class II: PLICBS_006872 (28885302).
4. D-Fructose 1,6-bisphosphate => D-Fructose 6-phosphate. D-Fructose 1,6-bisphosphate + H2O <=> D-Fructose 6-phosphate + Orthophosphate (R00762, EC 3.1.3.11). Catalysed by fructose-1,6-bisphosphatase I: PLICBS_007695 (28886210), PLICBS_003859 (90642801).

[Serine biosynthesis, glycerate-3P => serine (module M00020, partly present)]
1. 3-Phospho-D-glycerate => 3-Phosphonooxypyruvate. 3-Phospho-D-glycerate + NAD+ <=> 3-Phosphonooxypyruvate + NADH + H+ (R01513, EC 1.1.1.95). Catalysed by D-3-phosphoglycerate dehydrogenase / 2-oxoglutarate reductase: PLICBS_007593 (28886091), PLICBS_008751 (28889831).
2. 3-Phosphonooxypyruvate => O-Phospho-L-serine. Reaction R04173. No gene is listed for this step.
3. O-Phospho-L-serine => L-Serine. O-Phospho-L-serine + H2O <=> L-Serine + Orthophosphate (R00582, EC 3.1.3.3). Catalysed by phosphoserine phosphatase: PLICBS_003347 (28888136).

[Further reactions]
* Glycine => L-Serine. 5,10-Methylenetetrahydrofolate + Glycine + H2O <=> Tetrahydrofolate + L-Serine (R00945, EC 2.1.2.1). Catalysed by glycine hydroxymethyltransferase: PLICBS_005377 (28884104), PLICBS_010263 (28891692).
* L-Serine => Hydroxypyruvate. L-Serine + Glyoxylate <=> Hydroxypyruvate + Glycine (R00588, EC 2.6.1.45). Catalysed by alanine-glyoxylate transaminase / serine-glyoxylate transaminase / serine-pyruvate transaminase: PLICBS_008589 (90643347).
* 2-Phospho-D-glycerate <=> Phosphoenolpyruvate. 2-Phospho-D-glycerate <=> Phosphoenolpyruvate + H2O (R00658, EC 4.2.1.11). Catalysed by enolase 1/2/3: PLICBS_006932 (28885367).
* Acetate <=> Acetyl phosphate. ATP + Acetate <=> ADP + Acetyl phosphate (R00315, EC 2.7.2.1). Catalysed by acetate kinase: PLICBS_006985 (28885425).
* Acetate <=> Acetyl-CoA. ATP + Acetate + CoA <=> AMP + Diphosphate + Acetyl-CoA (R00235, EC 6.2.1.1). Catalysed by acetyl-CoA synthetase: PLICBS_008408 (28889124).
* D-Fructose 6-phosphate => D-Fructose 1,6-bisphosphate. ATP + D-Fructose 6-phosphate <=> ADP + D-Fructose 1,6-bisphosphate (R00756, EC 2.7.1.11). Catalysed by 6-phosphofructokinase 1: PLICBS_003340 (28888128), PLICBS_004124 (28893846).
* L-Serine => 5,10-Methylenetetrahydromethanopterin. L-Serine + 5,6,7,8-Tetrahydromethanopterin <=> 5,10-Methylenetetrahydromethanopterin + Glycine + H2O (R09099, EC 2.1.2.1). Catalysed by glycine hydroxymethyltransferase: PLICBS_005377, PLICBS_010263.
* 2-Phospho-D-glycerate <=> 3-Phospho-D-glycerate (R01518, EC 5.4.2.11, 5.4.2.12). Catalysed by 2,3-bisphosphoglycerate-independent phosphoglycerate mutase: PLICBS_005528 (28884261); 2,3-bisphosphoglycerate-dependent phosphoglycerate mutase: PLICBS_007964 (28889612).
* Formate => CO2. Formate + NAD+ <=> H+ + CO2 + NADH (R00519, EC 1.17.1.9). Catalysed by formate dehydrogenase: PLICBS_009578 (28890237).
* Formaldehyde <=> S-(Hydroxymethyl)glutathione. Glutathione + Formaldehyde <=> S-(Hydroxymethyl)glutathione (R06982, EC 4.4.1.22). Catalysed by S-(hydroxymethyl)glutathione synthase: PLICBS_005446 (28884178).
* S-(Hydroxymethyl)glutathione => S-Formylglutathione. S-(Hydroxymethyl)glutathione + NAD+ <=> S-Formylglutathione + NADH + H+ (R06983, EC 1.1.1.284). Catalysed by S-(hydroxymethyl)glutathione dehydrogenase / alcohol dehydrogenase: PLICBS_004867 (28890801).
* S-Formylglutathione => Formate. S-Formylglutathione + H2O <=> Formate + Glutathione (R00527, EC 3.1.2.12). Catalysed by S-formylglutathione hydrolase: PLICBS_003128 (28887913).
* Methanol => Formaldehyde. Methanol + Oxygen <=> Formaldehyde + Hydrogen peroxide (R00608, EC 1.1.3.13). Catalysed by alcohol oxidase: PLICBS_008811 (28889765), PLICBS_000017 (28892463).

[Modules complete in this genome]
* Formaldehyde assimilation, xylulose monophosphate pathway (M00344)
